L-leucine biosynthesis in Macrococcoides canis

Class: Amino-acid biosynthesis. Proteins placed by automatic annotation (unreviewed entries).

Sub-pathway: L-leucine from 3-methyl-2-oxobutanoate
Step 4 of 4: branched-chain-amino-acid transaminase (EC 2.6.1.42). Genes: ilvE (MCCS_24020, A0A1W7AFM3)
  L-leucine + 2-oxoglutarate = 4-methyl-2-oxopentanoate + L-glutamate [RHEA:18321]
  L-valine + 2-oxoglutarate = 3-methyl-2-oxobutanoate + L-glutamate [RHEA:24813]
  L-isoleucine + 2-oxoglutarate = (S)-3-methyl-2-oxopentanoate + L-glutamate [RHEA:24801]
